Chlorella Ohadii GEM (fayazsoleymani/c_ohadii_GEM): cob(II)yrinate a,c-diamide biosynthesis I (early cobalt insertion)
Organism: Chlorella ohadii
3 reactions and 1 gene.

1. S-adenosyl-L-methionine:uroporphyrinogen-III C-methyltransferase;uroporphyrinogen-III (C2)-methyltransferase;uroporphyrin-III (C2)-methyltransferase (UROPORIIIMETHYLTRANSA-RXN)
   uroporphyrinogen-III + S-adenosyl-L-methionine → precorrin-1 + H+ + S-adenosyl-L-homocysteine  (mitochondrion)
   Genes: KAI7839770.1

2. uroporphyrinogen-III (C7)-methyltransferase;uroporphyrin-III (C7)-methyltransferase;S-adenosyl-L-methionine:precorrin-1 C-methyltransferase (RXN-8675)
   precorrin-1 + S-adenosyl-L-methionine → precorrin-2 + S-adenosyl-L-homocysteine  (mitochondrion)
   Genes: KAI7839770.1

3. precorrin-2 dehydrogenase (DIMETHUROPORDEHYDROG-RXN), EC 1.3.1.76
   precorrin-2 + NAD+ → 2 H+ + sirohydrochlorin + NADH  (mitochondrion)
   Genes: KAI7839770.1